# Glycolysis / Gluconeogenesis - Vibrio rotiferianus
KEGG pathway vro00010
Organism: Vibrio rotiferianus (Prokaryotes > Bacteria > other Gammaproteobacteria > Vibrio)
Genes are placed on KEGG's reference pathway by orthology. The organism may not use every step.
Class: Metabolism > Carbohydrate metabolism

Glycolysis is the process of converting glucose into pyruvate and generating small amounts of ATP (energy) and NADH (reducing power). It is a central pathway that produces important precursor metabolites: six-carbon compounds of glucose-6P and fructose-6P and three-carbon compounds of glycerone-P, glyceraldehyde-3P, glycerate-3P, phosphoenolpyruvate, and pyruvate. Acetyl-CoA, another important precursor metabolite, is produced by oxidative decarboxylation of pyruvate. When the enzyme genes of this pathway are examined in completely sequenced genomes, the reaction steps of three-carbon compounds from glycerone-P to pyruvate form a conserved core module, which is found in almost all organisms and which sometimes contains operon structures in bacterial genomes. Gluconeogenesis is a synthesis pathway of glucose from noncarbohydrate precursors. It is essentially a reversal of glycolysis with minor variations of alternative paths.

## Gluconeogenesis, oxaloacetate => fructose-6P (module M00003, complete in this genome)
(1) Oxaloacetate => Phosphoenolpyruvate. ATP + Oxaloacetate <=> ADP + Phosphoenolpyruvate + CO2 (R00341, EC 4.1.1.49). Catalysed by phosphoenolpyruvate carboxykinase (ATP): BSZ04_22700.
(2) Phosphoenolpyruvate <=> 2-Phospho-D-glycerate. 2-Phospho-D-glycerate <=> Phosphoenolpyruvate + H2O (R00658, EC 4.2.1.11). Catalysed by enolase 1/2/3: BSZ04_10660.
(3) 2-Phospho-D-glycerate <=> 3-Phospho-D-glycerate (R01518, EC 5.4.2.11, 5.4.2.12). Catalysed by 2,3-bisphosphoglycerate-dependent phosphoglycerate mutase: BSZ04_04655; 2,3-bisphosphoglycerate-independent phosphoglycerate mutase: BSZ04_09180.
(4) 3-Phospho-D-glycerate <=> 3-Phospho-D-glyceroyl phosphate. ATP + 3-Phospho-D-glycerate <=> ADP + 3-Phospho-D-glyceroyl phosphate (R01512, EC 2.7.2.3). Catalysed by phosphoglycerate kinase: BSZ04_10470.
(5) 3-Phospho-D-glyceroyl phosphate <=> D-Glyceraldehyde 3-phosphate. D-Glyceraldehyde 3-phosphate + Orthophosphate + NAD+ <=> 3-Phospho-D-glyceroyl phosphate + NADH + H+ (R01061, EC 1.2.1.12). Catalysed by glyceraldehyde 3-phosphate dehydrogenase (phosphorylating): BSZ04_01815, BSZ04_12745.
(6) D-Glyceraldehyde 3-phosphate <=> Glycerone phosphate (R01015, EC 5.3.1.1). Catalysed by triosephosphate isomerase (TIM): BSZ04_22055.
(7) Glycerone phosphate + D-Glyceraldehyde 3-phosphate <=> D-Fructose 1,6-bisphosphate. D-Fructose 1,6-bisphosphate <=> Glycerone phosphate + D-Glyceraldehyde 3-phosphate (R01068, EC 4.1.2.13). Catalysed by fructose-bisphosphate aldolase, class II: BSZ04_10475.
(8) D-Fructose 1,6-bisphosphate => D-Fructose 6-phosphate. D-Fructose 1,6-bisphosphate + H2O <=> D-Fructose 6-phosphate + Orthophosphate (R00762, EC 3.1.3.11). Catalysed by fructose-1,6-bisphosphatase II: BSZ04_22025; fructose-1,6-bisphosphatase I: BSZ04_21700.

## Pyruvate oxidation, pyruvate => acetyl-CoA (module M00307, complete in this genome)
(1) Pyruvate + Thiamin diphosphate => 2-(alpha-Hydroxyethyl)thiamine diphosphate. Pyruvate + Thiamin diphosphate <=> 2-(alpha-Hydroxyethyl)thiamine diphosphate + CO2 (R00014, EC 1.2.4.1). Catalysed by pyruvate dehydrogenase E1 component: BSZ04_10920.
(2) 2-(alpha-Hydroxyethyl)thiamine diphosphate + Enzyme N6-(lipoyl)lysine <=> [Dihydrolipoyllysine-residue acetyltransferase] S-acetyldihydrolipoyllysine + Thiamin diphosphate (R03270, EC 1.2.4.1). Catalysed by pyruvate dehydrogenase E1 component: BSZ04_10920.
(3) [Dihydrolipoyllysine-residue acetyltransferase] S-acetyldihydrolipoyllysine <=> Acetyl-CoA + Enzyme N6-(dihydrolipoyl)lysine. Acetyl-CoA + Enzyme N6-(dihydrolipoyl)lysine <=> CoA + [Dihydrolipoyllysine-residue acetyltransferase] S-acetyldihydrolipoyllysine (R02569, EC 2.3.1.12). Catalysed by pyruvate dehydrogenase E2 component (dihydrolipoyllysine-residue acetyltransferase): aceF (BSZ04_10925).
Alternative to steps 1-3: Pyruvate => Acetyl-CoA. Pyruvate + CoA + NAD+ <=> Acetyl-CoA + CO2 + NADH + H+ (R00209, EC 1.2.1.104). Catalysed by pyruvate dehydrogenase E1 component: BSZ04_10920; dihydrolipoyl dehydrogenase: BSZ04_10930; pyruvate dehydrogenase E2 component (dihydrolipoyllysine-residue acetyltransferase): aceF.
(4) Enzyme N6-(dihydrolipoyl)lysine <=> Enzyme N6-(lipoyl)lysine. Enzyme N6-(dihydrolipoyl)lysine + NAD+ <=> Enzyme N6-(lipoyl)lysine + NADH + H+ (R07618, EC 1.8.1.4). Catalysed by dihydrolipoyl dehydrogenase: BSZ04_10930.

## Glycolysis (Embden-Meyerhof pathway), glucose => pyruvate (module M00001, partly present)
(1) alpha-D-Glucose => alpha-D-Glucose 6-phosphate. Reaction R01786 or R02189 or R09085. No gene is listed for this step.
(2) alpha-D-Glucose 6-phosphate <=> D-Fructose 6-phosphate (R13199, EC 5.3.1.9). Catalysed by glucose-6-phosphate isomerase: BSZ04_09700.
(3) D-Fructose 6-phosphate => D-Fructose 1,6-bisphosphate. ATP + D-Fructose 6-phosphate <=> ADP + D-Fructose 1,6-bisphosphate (R00756, EC 2.7.1.11). Catalysed by 6-phosphofructokinase 1: BSZ04_09075.
(4) D-Fructose 1,6-bisphosphate <=> Glycerone phosphate + D-Glyceraldehyde 3-phosphate. Reaction R01068 (BSZ04_10475), as in step 7 of module M00003.
(5) Glycerone phosphate <=> D-Glyceraldehyde 3-phosphate. Reaction R01015 (BSZ04_22055), as in step 6 of module M00003.
(6) D-Glyceraldehyde 3-phosphate <=> 3-Phospho-D-glyceroyl phosphate. Reaction R01061 (BSZ04_01815, BSZ04_12745), as in step 5 of module M00003.
(7) 3-Phospho-D-glyceroyl phosphate <=> 3-Phospho-D-glycerate. Reaction R01512 (BSZ04_10470), as in step 4 of module M00003.
(8) 3-Phospho-D-glycerate <=> 2-Phospho-D-glycerate. Reaction R01518 (BSZ04_04655, BSZ04_09180), as in step 3 of module M00003.
(9) 2-Phospho-D-glycerate <=> Phosphoenolpyruvate. Reaction R00658 (BSZ04_10660), as in step 2 of module M00003.
(10) Phosphoenolpyruvate => Pyruvate. ATP + Pyruvate <=> ADP + Phosphoenolpyruvate (R00200, EC 2.7.1.40). Catalysed by pyruvate kinase: BSZ04_13280, BSZ04_21500.

## Further reactions
alpha-D-Glucose <=> beta-D-Glucose (R01602, EC 5.1.3.3). Catalysed by aldose 1-epimerase: BSZ04_11515.
alpha-D-Glucose 6-phosphate <=> beta-D-Glucose 6-phosphate (R02739, EC 5.1.3.15, 5.3.1.9). Catalysed by glucose-6-phosphate 1-epimerase: BSZ04_12740; glucose-6-phosphate isomerase: BSZ04_09700.
alpha-D-Glucose 6-phosphate <=> beta-D-Fructose 6-phosphate (R02740, EC 5.3.1.9). Catalysed by glucose-6-phosphate isomerase: BSZ04_09700.
Pyruvate <=> Phosphoenolpyruvate. ATP + Pyruvate + H2O <=> AMP + Phosphoenolpyruvate + Orthophosphate (R00199, EC 2.7.9.2). Catalysed by pyruvate, water dikinase: BSZ04_06130.
Acetate => Acetyl-CoA. ATP + Acetate + CoA <=> AMP + Diphosphate + Acetyl-CoA (R00235, EC 6.2.1.1). Catalysed by acetyl-CoA synthetase: BSZ04_08965.
Acetaldehyde <=> Acetate. Acetaldehyde + NADP+ + H2O <=> Acetate + NADPH + H+ (R00711, EC 1.2.1.-). Catalysed by aldehyde dehydrogenase: BSZ04_15465.
(S)-Lactate <=> Pyruvate. (S)-Lactate + NAD+ <=> Pyruvate + NADH + H+ (R00703, EC 1.1.1.27). Catalysed by L-lactate dehydrogenase: BSZ04_05120.
Ethanol <=> Acetaldehyde. Ethanol + NAD+ <=> Acetaldehyde + NADH + H+ (R00754, EC 1.1.1.1). Catalysed by S-(hydroxymethyl)glutathione dehydrogenase / alcohol dehydrogenase: BSZ04_04710; acetaldehyde dehydrogenase / alcohol dehydrogenase: BSZ04_12855; alcohol dehydrogenase: BSZ04_01420.
D-Glucose 1-phosphate <=> alpha-D-Glucose 6-phosphate (R00959, EC 5.4.2.2). Catalysed by phosphoglucomutase: BSZ04_19200.
D-Glucose => alpha-D-Glucose 6-phosphate. Protein N(pi)-phospho-L-histidine + D-Glucose <=> Protein histidine + alpha-D-Glucose 6-phosphate (R02738, EC 2.7.1.199). Catalysed by sugar PTS system EIIA component: BSZ04_19465; glucose PTS system EIICB or EIICBA component: BSZ04_13255.
Salicin => Salicin 6-phosphate. Protein N(pi)-phospho-L-histidine + Salicin <=> Protein histidine + Salicin 6-phosphate (R04394, EC 2.7.1.-). Catalysed by sugar PTS system EIIA component: BSZ04_19465.
Salicin 6-phosphate => beta-D-Glucose 6-phosphate. Salicin 6-phosphate + H2O <=> Salicyl alcohol + beta-D-Glucose 6-phosphate (R05134, EC 3.2.1.86). Catalysed by 6-phospho-beta-glucosidase: BSZ04_10220; 6-phospho-beta-glucosidase: BSZ04_05305.
Arbutin => Arbutin 6-phosphate. Protein N(pi)-phospho-L-histidine + Arbutin <=> Protein histidine + Arbutin 6-phosphate (R05132, EC 2.7.1.-). Catalysed by sugar PTS system EIIA component: BSZ04_19465.
Arbutin 6-phosphate => beta-D-Glucose 6-phosphate. Arbutin 6-phosphate + H2O <=> Hydroquinone + beta-D-Glucose 6-phosphate (R05133, EC 3.2.1.86). Catalysed by 6-phospho-beta-glucosidase: BSZ04_10220; 6-phospho-beta-glucosidase: BSZ04_05305.

## Compounds on the reference map, across all species
Pyruvate; Acetyl-CoA; D-Glucose; Acetate; Oxaloacetate; Thiamin diphosphate; Phosphoenolpyruvate; Acetaldehyde; D-Fructose 6-phosphate; D-Glucose 1-phosphate; Glycerone phosphate; D-Glyceraldehyde 3-phosphate; (S)-Lactate; 3-Phospho-D-glycerate; beta-D-Glucose; 3-Phospho-D-glyceroyl phosphate; alpha-D-Glucose; D-Fructose 1,6-bisphosphate; Ethanol; 2-Phospho-D-glycerate; alpha-D-Glucose 6-phosphate; 2,3-Bisphospho-D-glycerate; beta-D-Glucose 6-phosphate; Salicin; 2-(alpha-Hydroxyethyl)thiamine diphosphate; Arbutin; Arbutin 6-phosphate; Salicin 6-phosphate; Enzyme N6-(lipoyl)lysine; Enzyme N6-(dihydrolipoyl)lysine; [Dihydrolipoyllysine-residue acetyltransferase] S-acetyldihydrolipoyllysine

## Modules complete in this genome
Glycolysis, core module involving three-carbon compounds (M00002)
Gluconeogenesis, oxaloacetate => fructose-6P (M00003)
Pyruvate oxidation, pyruvate => acetyl-CoA (M00307)

## Related pathways
Citrate cycle (TCA cycle); Pentose phosphate pathway; Starch and sucrose metabolism; Pyruvate metabolism; Propanoate metabolism; Carbon fixation by Calvin cycle
